# Biosynthesis of various plant secondary metabolites - Thermaerobacter marianensis
KEGG pathway tmr00999
Organism: Thermaerobacter marianensis (Prokaryotes > Bacteria > Clostridia > Thermaerobacter)
Genes are placed on KEGG's reference pathway by orthology. The organism may not use every step.
Class: Metabolism > Biosynthesis of other secondary metabolites

Reactions
- L-Methionine => S-Adenosyl-L-methionine. Orthophosphate + Diphosphate + S-Adenosyl-L-methionine <=> ATP + L-Methionine + H2O (R00177, EC 2.5.1.6). Catalysed by S-adenosylmethionine synthetase: Tmar_0188.
- 3-Dehydroshikimate => 3,5-Dehydroshikimate. 3-Dehydroshikimate + NADP+ <=> 3,5-Dehydroshikimate + NADPH + H+ (R12885, EC 1.1.1.25). Catalysed by shikimate dehydrogenase: Tmar_0219.
